L-lysine biosynthesis via DAP pathway in Collimonas fungivorans Ter331

Class: Amino-acid biosynthesis. Proteins placed by automatic annotation (unreviewed entries).

Sub-pathway: (S)-tetrahydrodipicolinate from L-aspartate
Step 1 of 4: aspartate kinase (EC 2.7.2.4). Genes: ask (CFU_2336, G0A957)
  L-aspartate + ATP = 4-phospho-L-aspartate + ADP [RHEA:23776]
Step 2 of 4: aspartate-semialdehyde dehydrogenase (EC 1.2.1.11). Genes: asd (CFU_1869, G0AK16)
  L-aspartate 4-semialdehyde + phosphate + NADP(+) = 4-phospho-L-aspartate + NADPH + H(+) [RHEA:24284]
Step 3 of 4: 4-hydroxy-tetrahydrodipicolinate synthase (EC 4.3.3.7). Genes: dapA (CFU_1678, G0A8N7), dapA (CFU_2844, G0A9P7)
  L-aspartate 4-semialdehyde + pyruvate = (2S,4S)-4-hydroxy-2,3,4,5-tetrahydrodipicolinate + H2O + H(+) [RHEA:34171]
Step 4 of 4: 4-hydroxy-tetrahydrodipicolinate reductase (EC 1.17.1.8). Genes: dapB (CFU_3856, G0AG30)
  (S)-2,3,4,5-tetrahydrodipicolinate + NADP(+) + H2O = (2S,4S)-4-hydroxy-2,3,4,5-tetrahydrodipicolinate + NADPH + H(+) [RHEA:35331]
  (S)-2,3,4,5-tetrahydrodipicolinate + NAD(+) + H2O = (2S,4S)-4-hydroxy-2,3,4,5-tetrahydrodipicolinate + NADH + H(+) [RHEA:35323]

Sub-pathway: LL-2,6-diaminopimelate from (S)-tetrahydrodipicolinate (succinylase route)
Step 1 of 3: 2,3,4,5-tetrahydropyridine-2,6-dicarboxylate N-succinyltransferase (EC 2.3.1.117). Genes: dapD (CFU_1289, G0AJI7)
  (S)-2,3,4,5-tetrahydrodipicolinate + succinyl-CoA + H2O = (S)-2-succinylamino-6-oxoheptanedioate + CoA [RHEA:17325]
Step 3 of 3: succinyl-diaminopimelate desuccinylase (EC 3.5.1.18). Genes: CFU_4228 (G0AEB9), dapE (CFU_1286, G0AJI4)
  N-succinyl-(2S,6S)-2,6-diaminopimelate + H2O = (2S,6S)-2,6-diaminopimelate + succinate [RHEA:22608]

Sub-pathway: DL-2,6-diaminopimelate from LL-2,6-diaminopimelate
Step 1 of 1: diaminopimelate epimerase (EC 5.1.1.7). Genes: dapF (CFU_4033, G0AE06)
  (2S,6S)-2,6-diaminopimelate = meso-2,6-diaminopimelate [RHEA:15393]

Sub-pathway: L-lysine from DL-2,6-diaminopimelate
Step 1 of 1: diaminopimelate decarboxylase (EC 4.1.1.20). Genes: lysA (CFU_0444, G0AGF1)
  meso-2,6-diaminopimelate + H(+) = L-lysine + CO2 [RHEA:15101]
